Organism: Ruminiclostridium sufflavum DSM 19573. Proteins placed by automatic annotation (unreviewed entries).

Sub-pathway: GMP from XMP (L-Gln route)
Step 1 of 1: GMP synthase (glutamine-hydrolyzing) (EC 6.3.5.2). Genes: guaA (LY28_02544, A0A318XKM0)
  XMP + L-glutamine + ATP + H2O = GMP + L-glutamate + AMP + diphosphate + 2 H(+) [RHEA:11680]

Pathway: GMP biosynthesis (purine metabolism) in Ruminiclostridium sufflavum DSM 19573.
